Pentose and glucuronate interconversions in Bhargavaea massiliensis
Subsystem of 2697500.4 (emmamglass/ProbioticsAndWomensHealth), a genome-scale metabolic model of Bhargavaea massiliensis. It holds 5 reactions and 7 genes.
The model file names no subsystems; reactions are grouped by the subsystem or pathway that their identifiers have in BiGG, VMH, KEGG or MetaCyc, so a group may be only a fragment of its pathway.
The model names genes by KEGG entries, such as palb:EJC50_06660. These are probably homologs, not this organism's own genes.

reaction | equation | compartment | EC | gene rule | PMID
Ribulose Phosphate 3 Epimerase | L-ribulose-5-phosphate <=> L-Xylulose 5-phosphate | cytosol | 5.-.-.-, 5.1.3.1, 5.1.3.22 | palb:EJC50_06660 | -
2,5-dioxopentanoate:NADP+ 5-oxidoreductase | 2,5-Dioxopentanoate + H2O + NADP <=> NADPH + 2-Oxoglutarate + 2 H+ | cytosol | 1.2.1.26, 1.2.1.3 | spsy:AZE41_18795 or htu:Htur_4431 or pdg:BCM40_04885 | -
GALU | Glucose-1-phosphate + UTP <=> PPi + UDP-glucose | cytosol | 2.7.7.9 | spsy:AZE41_19205 | -
2-Dehydro-3-deoxy-D-gluconate:NAD+ 5-oxidoreductase | NAD + 2-keto-3-deoxygluconate <=> 2,5-Diketo-3-deoxy-D-gluconate + NADH + H+ | cytosol | 1.1.1.125, 1.1.1.127 | sde:Sde_1283 | -
D-Altronate:NAD+ 3-oxidoreductase | D-Altronate + NAD <=> D-Tagaturonate + NADH + H+ | cytosol | 1.1.1.58 | sbu:SpiBuddy_3010 | -